Ribosome - Scophthalmus maximus (turbot)
KEGG pathway smau03010
Organism: Scophthalmus maximus (turbot) (Eukaryotes > Animals > Fishes > other Teleostei)
Projected from a reference pathway through KEGG orthologs, so not all of it need apply to this organism.
Class: Genetic Information Processing > Translation

[Genes]
  118299951: 18S ribosomal RNA [K01979]
  mrpl1 (118313640): large subunit ribosomal protein L1 [K02863]
  mrpl10 (118287329): large subunit ribosomal protein L10 [K02864]
  rpl10a (118317273): large subunit ribosomal protein L10Ae [K02865]
  rpl10 (118316619): large subunit ribosomal protein L10e [K02866]
  mrpl11 (118319627): large subunit ribosomal protein L11 [K02867]
  rpl11 (118292424): large subunit ribosomal protein L11e [K02868]
  118286253: large subunit ribosomal protein L13Ae [K02872]
  rpl13 (118302644): large subunit ribosomal protein L13e [K02873]
  mrpl14 (118283777): large subunit ribosomal protein L14 [K02874]
  rpl14 (118311041): large subunit ribosomal protein L14e [K02875]
  mrpl15 (118287690): large subunit ribosomal protein L15 [K02876]
  rpl15 (118310571): large subunit ribosomal protein L15e [K02877]
  mrpl16 (118302827): large subunit ribosomal protein L16 [K02878]
  mrpl17 (118310362): large subunit ribosomal protein L17 [K02879]
  rpl17 (118285445): large subunit ribosomal protein L17e [K02880]
  mrpl18 (118319274): large subunit ribosomal protein L18 [K02881]
  rpl18a (118291466): large subunit ribosomal protein L18Ae [K02882]
  rpl18 (118301165): large subunit ribosomal protein L18e [K02883]
  118287533: large subunit ribosomal protein L19e [K02885]
  rpl19 (118288282): large subunit ribosomal protein L19e [K02885]
  mrpl2 (118283382): large subunit ribosomal protein L2 [K02886]
  mrpl20 (118309292): large subunit ribosomal protein L20 [K02887]
  mrpl21 (118312324): large subunit ribosomal protein L21 [K02888]
  rpl21 (118291158): large subunit ribosomal protein L21e [K02889]
  mrpl22 (118300344): large subunit ribosomal protein L22 [K02890]
  rpl22l1 (118291222): large subunit ribosomal protein L22e [K02891]
  rpl22 (118309741): large subunit ribosomal protein L22e [K02891]
  118316257: large subunit ribosomal protein L22e [K02891]
  mrpl23 (118315525): large subunit ribosomal protein L23 [K02892]
  rpl23a (118300194): large subunit ribosomal protein L23Ae [K02893]
  rpl23 (118289230): large subunit ribosomal protein L23e [K02894]
  mrpl24 (118292323): large subunit ribosomal protein L24 [K02895]
  rpl24 (118282557): large subunit ribosomal protein L24e [K02896]
  rsl24d1 (118315272): large subunit ribosomal protein L24e [K02896]
  rpl26 (118319339): large subunit ribosomal protein L26e [K02898]
  mrpl27 (118287833): large subunit ribosomal protein L27 [K02899]
  rpl27a (118315994): large subunit ribosomal protein L27Ae [K02900]
  rpl27 (118288590): large subunit ribosomal protein L27e [K02901]
  mrpl28 (118299842): large subunit ribosomal protein L28 [K02902]
  rpl28 (118284716): large subunit ribosomal protein L28e [K02903]
  rpl29 (118309555): large subunit ribosomal protein L29e [K02905]
  mrpl3 (118292363): large subunit ribosomal protein L3 [K02906]
  mrpl30 (118320630): large subunit ribosomal protein L30 [K02907]
  rpl30 (118292018): large subunit ribosomal protein L30e [K02908]
  rpl31 (118310501): large subunit ribosomal protein L31e [K02910]
  mrpl32 (118283908): large subunit ribosomal protein L32 [K02911]
  rpl32 (118317460): large subunit ribosomal protein L32e [K02912]
  mrpl33 (118285838): large subunit ribosomal protein L33 [K02913]
  mrpl34 (118311570): large subunit ribosomal protein L34 [K02914]
  rpl34 (118288430): large subunit ribosomal protein L34e [K02915]
  mrpl35 (118285637): large subunit ribosomal protein L35 [K02916]
  rpl35a (118298874): large subunit ribosomal protein L35Ae [K02917]
  rpl35 (118314477): large subunit ribosomal protein L35e [K02918]
  mrpl36 (118311459): large subunit ribosomal protein L36 [K02919]
  rpl36 (118318059): large subunit ribosomal protein L36e [K02920]
  rpl37a (118311782): large subunit ribosomal protein L37Ae [K02921]
  rpl37 (118285288): large subunit ribosomal protein L37e [K02922]
  rpl38 (118287942): large subunit ribosomal protein L38e [K02923]
  rpl39 (118319135): large subunit ribosomal protein L39e [K02924]
  118288866: large subunit ribosomal protein L3e [K02925]
  rpl3 (118289142): large subunit ribosomal protein L3e [K02925]
  mrpl4 (118312656): large subunit ribosomal protein L4 [K02926]
  uba52 (118318178): ubiquitin-60S ribosomal protein L40 isoform X1 [K02927]
  rpl36a (118319381): large subunit ribosomal protein L44e [K02929]
  118314933: large subunit ribosomal protein L4e [K02930]
  rpl6 (118314222): large subunit ribosomal protein L6e [K02934]
  mrpl12 (118288742): large subunit ribosomal protein L7/L12 [K02935]
  rpl7 (118291552): large subunit ribosomal protein L7e [K02937]
  rpl8 (118320325): large subunit ribosomal protein L8e [K02938]
  mrpl9 (118292408): large subunit ribosomal protein L9 [K02939]
  rpl9 (118311960): large subunit ribosomal protein L9e [K02940]
  rplp0 (118309246): large subunit ribosomal protein LP0 [K02941]
  rplp1 (118291848): large subunit ribosomal protein LP1 [K02942]
  118302079: large subunit ribosomal protein LP2 [K02943]
  rplp2a (118309394): large subunit ribosomal protein LP2 [K02943]
  rps10 (118308934): small subunit ribosomal protein S10e [K02947]
  mrps11 (118302107): small subunit ribosomal protein S11 [K02948]
  rps11 (118288520): small subunit ribosomal protein S11e [K02949]
  mrps12 (118285001): small subunit ribosomal protein S12 [K02950]
  rps12 (118289725): small subunit ribosomal protein S12e [K02951]
  rps13 (118315308): small subunit ribosomal protein S13e [K02953]
  mrps14 (118311555): small subunit ribosomal protein S14 [K02954]
  rps14 (118300834): small subunit ribosomal protein S14e [K02955]
  mrps15 (118302971): small subunit ribosomal protein S15 [K02956]
  rps15a (118312968): small subunit ribosomal protein S15Ae [K02957]
  rps15 (118311117): small subunit ribosomal protein S15e [K02958]
  mrps16 (118309652): small subunit ribosomal protein S16 [K02959]
  rps16 (118292274): small subunit ribosomal protein S16e [K02960]
  mrps17 (118300559): small subunit ribosomal protein S17 [K02961]
  rps17 (118302908): small subunit ribosomal protein S17e [K02962]
  zgc:114188 (118314751): small subunit ribosomal protein S17e [K02962]
  mrps18c (118284850): small subunit ribosomal protein S18 [K02963]
  mrps18a (118289888): small subunit ribosomal protein S18 [K02963]
  rps18 (118291675): small subunit ribosomal protein S18e [K02964]
  118292350: small subunit ribosomal protein S19e [K02966]
  rps19 (118311225): small subunit ribosomal protein S19e [K02966]
  mrps2 (118285126): small subunit ribosomal protein S2 [K02967]
  rps20 (118291058): small subunit ribosomal protein S20e [K02969]
  mrps21 (118292201): small subunit ribosomal protein S21 [K02970]
  rps21 (118316398): small subunit ribosomal protein S21e [K02971]
  rps23 (118308798): small subunit ribosomal protein S23e [K02973]
  rps24 (118284027): small subunit ribosomal protein S24e [K02974]
  118308917: small subunit ribosomal protein S26e [K02976]
  rps27a (118283556): ubiquitin-40S ribosomal protein S27a [K02977]
  rps27.1 (118292476): small subunit ribosomal protein S27e [K02978]
  rps27.2 (118305059): small subunit ribosomal protein S27e [K02978]
  rps27l (118315625): small subunit ribosomal protein S27e [K02978]
  118318526: small subunit ribosomal protein S27e [K02978]
  rps28 (118311065): small subunit ribosomal protein S28e [K02979]
  rps29 (118290382): small subunit ribosomal protein S29e [K02980]
  rps2 (118288871): small subunit ribosomal protein S2e [K02981]
  faua (118290211): FAU ubiquitin like and ribosomal protein S30 fusion a [K02983]
  rps3a (118312843): small subunit ribosomal protein S3Ae [K02984]
  rps3 (118299435): small subunit ribosomal protein S3e [K02985]
  rps4x (118285007): small subunit ribosomal protein S4e [K02987]
  mrps5 (118283822): small subunit ribosomal protein S5 [K02988]
  rps5 (118291977): small subunit ribosomal protein S5e [K02989]
  mrps6 (118283820): small subunit ribosomal protein S6 [K02990]
  rps6 (118312125): small subunit ribosomal protein S6e [K02991]
  mrps7 (118289504): small subunit ribosomal protein S7 [K02992]
  rps7 (118290130): small subunit ribosomal protein S7e [K02993]
  rps8a (118310495): small subunit ribosomal protein S8e [K02995]
  mrps9 (118310288): small subunit ribosomal protein S9 [K02996]
  rps9 (118309631): small subunit ribosomal protein S9e [K02997]
  rpsa (118288566): small subunit ribosomal protein SAe [K02998]
  118319638: guanine nucleotide-binding protein subunit beta-2-like 1 [K14753]
  mrpl58 (118287020): peptidyl-tRNA hydrolase ICT1, mitochondrial isoform X1 [K15033; EC 3.1.1.29]
  aurkaip1 (118317430): aurora kinase A-interacting protein (small subunit ribosomal protein S38) [K16830]
  mrps22 (118299316): small subunit ribosomal protein S22 [K17401]
  mrps23 (118299273): small subunit ribosomal protein S23 [K17402]
  mrps24 (118300917): small subunit ribosomal protein S24 [K17403]
  mrps25 (118316442): small subunit ribosomal protein S25 [K17404]
  mrps26 (118285829): small subunit ribosomal protein S26 [K17405]
  mrps27 (118314274): small subunit ribosomal protein S27 [K17406]
  mrps28 (118312241): small subunit ribosomal protein S28 [K17407]
  dap3 (118299330): small subunit ribosomal protein S29 [K17408]
  mrps30 (118313755): small subunit ribosomal protein S30 [K17409]
  mrps31 (118300037): small subunit ribosomal protein S31 [K17410]
  mrps33 (118291575): small subunit ribosomal protein S33 [K17411]
  mrps34 (118288462): small subunit ribosomal protein S34 [K17412]
  mrps35 (118315594): small subunit ribosomal protein S35 [K17413]
  kgd4 (118314211): small subunit ribosomal protein S36 [K17414]
  mrpl37 (118310958): large subunit ribosomal protein L37 [K17418]
  mrpl38 (118287854): large subunit ribosomal protein L38 [K17419]
  mrpl39 (118300947): large subunit ribosomal protein L39 [K17420]
  mrpl41 (118314407): large subunit ribosomal protein L41 [K17422]
  mrpl42 (118317464): large subunit ribosomal protein L42 [K17423]
  mrpl43 (118288062): large subunit ribosomal protein L43 [K17424]
  mrpl44 (118299422): large subunit ribosomal protein L44 [K17425; EC 3.1.26.-]
  mrpl46 (118302106): large subunit ribosomal protein L46 [K17427]
  mrpl47 (118317983): large subunit ribosomal protein L47 [K17428]
  mrpl48 (118290450): large subunit ribosomal protein L48 [K17429]
  mrpl49 (118316621): large subunit ribosomal protein L49 [K17430]
  mrpl51 (118315590): large subunit ribosomal protein L51 [K17432]
  mrpl52 (118287875): large subunit ribosomal protein L52 [K17433]
  mrpl54 (118318194): large subunit ribosomal protein L54 [K17435]
  mrpl55 (118318534): large subunit ribosomal protein L55 [K17436]
  ptcd3 (118319212): pentatricopeptide repeat domain-containing protein 3 (small subunit ribosomal protein S39) [K17659]
  KEH04_r02 (64988420): mitochondrial 12S ribosomal RNA [K26191]
  KEH04_r01 (64988422): mitochondrial 16S ribosomal RNA [K26192]
